# Protein translocation > mitochondrion > inner mitochondrion membrane TIM22 insertion system > component Tim8

Organism: Solanum lycopersicum
Source: MapMan bin assignment (MapMan store resource 539)

Genes assigned to this bin (2):
- LOC101246808 (mitochondrial import inner membrane translocase subunit TIM8)
- LOC101266130 (mitochondrial import inner membrane translocase subunit TIM8)

Identifier: 23.2.4.2
Parent bin: Protein translocation > mitochondrion > inner mitochondrion membrane TIM22 insertion system
